L-arginine biosynthesis in Ureibacillus massiliensis 4400831 = CIP 108448 = CCUG 49529

Class: Amino-acid biosynthesis. Proteins placed by automatic annotation (unreviewed entries).

Sub-pathway: N(2)-acetyl-L-ornithine from L-glutamate
Step 1 of 4: amino-acid N-acetyltransferase (EC 2.3.1.1); glutamate N-acetyltransferase (EC 2.3.1.35). Genes: argJ (CD30_07700, A0A0A3JVU5)
  L-glutamate + acetyl-CoA = N-acetyl-L-glutamate + CoA + H(+) [RHEA:24292]
  N(2)-acetyl-L-ornithine + L-glutamate = N-acetyl-L-glutamate + L-ornithine [RHEA:15349]
Step 2 of 4: acetylglutamate kinase (EC 2.7.2.8). Genes: argB (CD30_07705, A0A0A3J7I1)
  N-acetyl-L-glutamate + ATP = N-acetyl-L-glutamyl 5-phosphate + ADP [RHEA:14629]
Step 3 of 4: N-acetyl-gamma-glutamyl-phosphate reductase (EC 1.2.1.38). Genes: argC (CD30_07695, A0A0A3J2G3)
  N-acetyl-L-glutamate 5-semialdehyde + phosphate + NADP(+) = N-acetyl-L-glutamyl 5-phosphate + NADPH + H(+) [RHEA:21588]
Step 4 of 4: acetylornithine transaminase (EC 2.6.1.11). Genes: argD (CD30_07710, A0A0A3J290)
  N(2)-acetyl-L-ornithine + 2-oxoglutarate = N-acetyl-L-glutamate 5-semialdehyde + L-glutamate [RHEA:18049]

Sub-pathway: carbamoyl phosphate from bicarbonate
Step 1 of 1: carbamoyl-phosphate synthase (glutamine-hydrolyzing) (EC 6.3.5.5). Genes: carA (CD30_02100, A0A0A3J5D6)
  hydrogencarbonate + L-glutamine + 2 ATP + H2O = carbamoyl phosphate + L-glutamate + 2 ADP + phosphate + 2 H(+) [RHEA:18633]
  L-glutamine + H2O = L-glutamate + NH4(+) [RHEA:15889]
Step 1 of 1: carbamoyl-phosphate synthase (glutamine-hydrolyzing) (EC 6.3.5.5); carbamoyl-phosphate synthase (ammonia) (EC 6.3.4.16). Genes: carB (CD30_02095, A0A0A3J8N4)
  hydrogencarbonate + L-glutamine + 2 ATP + H2O = carbamoyl phosphate + L-glutamate + 2 ADP + phosphate + 2 H(+) [RHEA:18633]
  hydrogencarbonate + NH4(+) + 2 ATP = carbamoyl phosphate + 2 ADP + phosphate + 2 H(+) [RHEA:18029]

Sub-pathway: L-arginine from L-ornithine and carbamoyl phosphate
Step 2 of 3: argininosuccinate synthase (EC 6.3.4.5). Genes: argG (CD30_14115, A0A0A3J2R5)
  L-citrulline + L-aspartate + ATP = 2-(N(omega)-L-arginino)succinate + AMP + diphosphate + H(+) [RHEA:10932]
Step 3 of 3: argininosuccinate lyase (EC 4.3.2.1). Genes: argH (CD30_15515, A0A0A3IYH6), argH (CD30_14120, A0A0A3IZ89)
  2-(N(omega)-L-arginino)succinate = fumarate + L-arginine [RHEA:24020]

Not placed at a step:
Other members. Genes: argR (CD30_05285, A0A0A3J6V6)
